Organism: Ureibacillus antri. Proteins placed by automatic annotation (unreviewed entries).

Sub-pathway: iminoaspartate from L-aspartate (oxidase route)
Step 1 of 1: L-aspartate oxidase (EC 1.4.3.16). Genes: nadB (EK386_01765, A0A432LFM4)
  L-aspartate + O2 = iminosuccinate + H2O2 [RHEA:25876]

Sub-pathway: nicotinate D-ribonucleotide from nicotinate
Step 1 of 1: nicotinate phosphoribosyltransferase (EC 6.3.4.21). Genes: EK386_11445 (A0A432LAR3)
  5-phospho-alpha-D-ribose 1-diphosphate + nicotinate + ATP + H2O = nicotinate beta-D-ribonucleotide + ADP + phosphate + diphosphate [RHEA:36163]

Sub-pathway: quinolinate from iminoaspartate
Step 1 of 1: quinolinate synthase (EC 2.5.1.72). Genes: nadA (EK386_01775, A0A432LFF3)
  iminosuccinate + dihydroxyacetone phosphate = quinolinate + phosphate + 2 H2O + H(+) [RHEA:25888]

Sub-pathway: nicotinate D-ribonucleotide from quinolinate
Step 1 of 1: nicotinate-nucleotide diphosphorylase (carboxylating) (EC 2.4.2.19). Genes: nadC (EK386_01770, A0A3S0WIB2)
  nicotinate beta-D-ribonucleotide + CO2 + diphosphate = quinolinate + 5-phospho-alpha-D-ribose 1-diphosphate + 2 H(+) [RHEA:12733]

Sub-pathway: deamido-NAD(+) from nicotinate D-ribonucleotide
Step 1 of 1: nicotinate-nucleotide adenylyltransferase (EC 2.7.7.18). Genes: nadD (EK386_01250, A0A432LJ10)
  nicotinate beta-D-ribonucleotide + ATP + H(+) = deamido-NAD(+) + diphosphate [RHEA:22860]

Sub-pathway: NAD(+) from deamido-NAD(+) (ammonia route)
Step 1 of 1: NAD(+) synthase (EC 6.3.1.5). Genes: nadE (EK386_11440, A0A3S0WFW0)
  deamido-NAD(+) + NH4(+) + ATP = AMP + diphosphate + NAD(+) + H(+) [RHEA:21188]

Pathway: NAD(+) biosynthesis (cofactor biosynthesis) in Ureibacillus antri.
